Peptidoglycan degradation in Citrobacter rodentium ICC168

Class: Cell wall degradation. Proteins placed by automatic annotation (unreviewed entries).

Member. Genes: mpaA (ROD_16761, D2TK92)
  L-alanyl-gamma-D-glutamyl-meso-2,6-diaminopimelate + H2O = L-alanyl-D-glutamate + meso-2,6-diaminopimelate [RHEA:28398]
